A0A8I5ZZE2
Organism: Rattus norvegicus (translated from human by orthology)
Identifier: A0A8I5ZZE2

Regulation collected from pathway and interaction resources:
- Lama2 acts on A0A8I5ZZE2 [EMBRACE, Ramilowski2015; PMID 11054877, 2970671]
- A0A8I6A8S4 acts on A0A8I5ZZE2 [Ramilowski2015; PMID 1524687315246870]
- A6I359 acts on A0A8I5ZZE2 [EMBRACE, Ramilowski2015; PMID 2970671]
- Lama1 acts on A0A8I5ZZE2 [EMBRACE, Ramilowski2015; PMID 2970671]